# Hippo signaling pathway - Vulpes lagopus (Arctic fox)
KEGG pathway vlg04390
Organism: Vulpes lagopus (Arctic fox) (Eukaryotes > Animals > Mammals > Carnivora)
Genes are placed on KEGG's reference pathway by orthology. The organism may not use every step.
Class: Environmental Information Processing > Signal transduction

Hippo signaling is an evolutionarily conserved signaling pathway that controls organ size from flies to humans. In humans and mice, the pathway consists of the MST1 and MST2 kinases, their cofactor Salvador and LATS1 and LATS2. In response to high cell densities, activated LATS1/2 phosphorylates the transcriptional coactivators YAP and TAZ, promoting its cytoplasmic localization, leading to cell apoptosis and restricting organ size overgrowth. When the Hippo pathway is inactivated at low cell density, YAP/TAZ translocates into the nucleus to bind to the transcription enhancer factor (TEAD/TEF) family of transcriptional factors to promote cell growth and proliferation. YAP/TAZ also interacts with other transcriptional factors or signaling molecules, by which Hippo pathway-mediated processes are interconnected with those of other key signaling cascades, such as those mediated by TGF-beta and Wnt growth factors.

Interactions and regulation (reference wiring, genes placed by orthology):
- CRB2/CRB1 binds CRB2/CRB1.
- CDH1/121500539 [CDH1] binds CDH1/121500539 [CDH1].
- PARD3 binds PARD6G/PARD6B/PARD6A.
- PARD6G/PARD6B/PARD6A binds PRKCZ/PRKCI.
- PATJ binds PALS1.
- PALS1 binds AMOT.
- AMOT binds YAP1/WWTR1.
- WTIP/AJUBA/LIMD1 inhibits SAV1 and LATS1/LATS2.
- LATS1/LATS2 inhibits YAP1/WWTR1 by phosphorylation.
- The complex of LLGL2/LLGL1 + SCRIB + DLG1 group (DLG1, DLG2, DLG3, DLG4, DLG5) indirectly inhibits YAP1/WWTR1.
- The complex of WWC1 + NF2 + FRMD1/FRMD6 indirectly activates STK3.
- STK3 activates LATS1/LATS2 and MOB1B/MOB1A by phosphorylation.
- FBXW11/BTRC inhibits YAP1/WWTR1.
- CSNK1D/121491223 [CSNK1E] inhibits YAP1/WWTR1.
- The complex of YAP1/WWTR1 + TP73 induces expression of BBC3.
- The complex of YAP1/WWTR1 + TEAD4 group (TEAD4, TEAD1, TEAD2, TEAD3) induces expression of CCN2 and GLI2.
- TGFB1/TGFB2/TGFB3 activates TGFBR1/TGFBR2.
- TGFBR1/TGFBR2 activates SMAD2/SMAD3 by phosphorylation.
- SMAD2/SMAD3 activates BMPR1A/BMPR1B/BMPR2 and SMAD1 by phosphorylation.
- SMAD2/SMAD3 binds SMAD4.
- BMPR1A/BMPR1B/BMPR2 activates SMAD1 by phosphorylation.
- SMAD1 binds SMAD4.
- The complex of SMAD7 + YAP1 inhibits TGFBR1/TGFBR2 and SMAD2/SMAD3.
- RASSF6 inhibits STK3.
- RASSF1 activates STK3.
- PPP2CB group (PPP2CB, PPP2CA, PPP2R1A, PPP2R1B, PPP2R2C, PPP2R2D, PPP2R2A, PPP2R2B) inhibits STK3 by dephosphorylation.
- PPP2CB group activates YAP1/WWTR1 by dephosphorylation.
- The complex of PPP1CC/PPP1CA/PPP1CB + TP53BP2 activates YAP1/WWTR1 by dephosphorylation.
- YAP1/WWTR1 induces expression of AREG, AFP/121473389 [AFP], ITGB2 and FGF1.
- The complex of SMAD4 + YAP1/WWTR1 + SMAD2/SMAD3 induces expression of SMAD7, SERPINE1 and CCN2.
- BMP2 group (BMP2, BMP4, BMP5, BMP6, BMP7, BMP8A, GDF5, GDF6, GDF7, AMH) activates BMPR1A/BMPR1B/BMPR2.
- WNT1 group (WNT1, WNT2, WNT2B, WNT3, WNT3A, WNT4, WNT5B, WNT5A, WNT6, WNT7B, WNT7A, WNT8B, WNT8A, WNT9B, WNT9A, WNT10A, WNT10B, WNT11, WNT16) activates FZD7 group (FZD7, FZD1, FZD2, FZD3, FZD4, FZD5, FZD8, FZD6, FZD10, FZD9).
- FZD7 group activates DVL3/DVL2/DVL1.
- The complex of CSNK1D/121491223 [CSNK1E] + DVL3/DVL2/DVL1 inhibits GSK3B.
- GSK3B inhibits the complex of CTNNB1 + APC/APC2 + AXIN1/AXIN2 by phosphorylation.
- The complex of WWTR1 + YWHAB group (YWHAB, YWHAZ, YWHAQ, YWHAE, YWHAH, YWHAG, 121485026 [YWHAB_Q_Z], 121477394 [YWHAB_Q_Z], 121495972 [YWHAB_Q_Z]) inhibits CSNK1D/121491223 [CSNK1E].
- CTNNB1 activates TCF7 group (TCF7, TCF7L1, TCF7L2, LEF1).
- The complex of SMAD1 + SMAD4 + YAP1 induces expression of ID1 and ID2/121490883 [ID2].
- The complex of TCF7 group + TEAD4 group + YAP1 induces expression of AXIN1/AXIN2, NKD2/NKD1, MYC, CCND1/CCND2/CCND3, SOX2, SNAI2 and BIRC2/121500437 [BIRC2_3].
- ACTG1 group (ACTG1, ACTB, 121483270 [ACTB_G1], 121477556 [ACTB_G1]) indirectly activates STK3.
- CTNNA3/CTNNA2/CTNNA1 activates YWHAB group.
- YWHAB group binds YAP1/WWTR1.

Genes:
- CRB2 (121473023): protein crumbs homolog 2 [K16681]
- CRB1 (121496490): protein crumbs homolog 1 isoform X1 [K16681]
- PARD3 (121496593): partitioning defective 3 homolog isoform X1 [K04237]
- PARD6G (121481909): partitioning defective 6 homolog gamma [K06093]
- PARD6B (121478163): partitioning defective 6 homolog beta [K06093]
- PARD6A (121500588): partitioning defective 6 homolog alpha isoform X1 [K06093]
- PRKCZ (121499817): protein kinase C zeta type [K18952; EC 2.7.11.13]
- PRKCI (121477501): protein kinase C iota type [K06069; EC 2.7.11.13]
- PATJ (121499695): inaD-like protein isoform X1 [K06092]
- PALS1 (121492767): MAGUK p55 subfamily member 5 isoform X1 [K06091]
- AMOT (121482935): angiomotin isoform X1 [K16819]
- YAP1 (121499555): transcriptional coactivator YAP1 isoform X1 [K16687]
- WWTR1 (121478977): WW domain-containing transcription regulator protein 1 [K16820]
- CDH1 (121500345): cadherin-1 [K05689]
- 121500539: cadherin-1-like [K05689]
- WTIP (121485225): Wilms tumor protein 1-interacting protein [K16682]
- AJUBA (121493559): LIM domain-containing protein ajuba [K16682]
- LIMD1 (121495299): LIM domain-containing protein 1 [K16682]
- NF2 (121475470): merlin isoform X1 [K16684]
- WWC1 (121487508): protein KIBRA isoform X1 [K16685]
- FRMD1 (121484659): FERM domain-containing protein 1 [K16821]
- FRMD6 (121493528): FERM domain-containing protein 6 isoform X1 [K16822]
- SAV1 (121492966): protein salvador homolog 1 [K16686]
- STK3 (121498796): serine/threonine-protein kinase 3 isoform X1 [K04412]
- RASSF6 (121474094): ras association domain-containing protein 6 [K09854]
- RASSF1 (121494626): ras association domain-containing protein 1 isoform X1 [K09850]
- PPP2CB (121489947): serine/threonine-protein phosphatase 2A catalytic subunit beta isoform [K04382; EC 3.1.3.16]
- PPP2CA (121495681): serine/threonine-protein phosphatase 2A catalytic subunit alpha isoform [K04382; EC 3.1.3.16]
- PPP2R1A (121484445): serine/threonine-protein phosphatase 2A 65 kDa regulatory subunit A alpha isoform isoform X1 [K03456]
- PPP2R1B (121499587): serine/threonine-protein phosphatase 2A 65 kDa regulatory subunit A beta isoform isoform X1 [K03456]
- PPP2R2C (121490126): protein phosphatase 2, regulatory subunit B, gamma isoform X1 [K04354]
- PPP2R2D (121484411): serine/threonine-protein phosphatase 2A 55 kDa regulatory subunit B delta isoform isoform X1 [K04354]
- PPP2R2A (121496949): serine/threonine-protein phosphatase 2A 55 kDa regulatory subunit B alpha isoform isoform X1 [K04354]
- PPP2R2B (121497471): serine/threonine-protein phosphatase 2A 55 kDa regulatory subunit B beta isoform isoform X1 [K04354]
- LATS1 (121484488): serine/threonine-protein kinase LATS1 [K08791; EC 2.7.11.1]
- LATS2 (121497072): serine/threonine-protein kinase LATS2 [K08791; EC 2.7.11.1]
- MOB1B (121472739): MOB kinase activator 1B isoform X1 [K06685]
- MOB1A (121491683): MOB kinase activator 1A isoform X1 [K06685]
- PPP1CC (121475295): serine/threonine-protein phosphatase PP1-gamma catalytic subunit isoform X1 [K06269; EC 3.1.3.16]
- PPP1CA (121472051): serine/threonine-protein phosphatase PP1-alpha catalytic subunit [K06269; EC 3.1.3.16]
- PPP1CB (121491037): serine/threonine-protein phosphatase PP1-beta catalytic subunit [K06269; EC 3.1.3.16]
- TP53BP2 (121485747): apoptosis-stimulating of p53 protein 2 isoform X1 [K16823]
- LLGL2 (121473797): LLGL scribble cell polarity complex component 2 isoform X1 [K06094]
- LLGL1 (121499619): lethal(2) giant larvae protein homolog 1 isoform X1 [K06094]
- SCRIB (121498672): protein scribble homolog isoform X1 [K16175]
- DLG1 (121486853): disks large homolog 1 isoform X1 [K12076]
- DLG2 (121476318): disks large homolog 2 isoform X1 [K12075]
- DLG3 (121483376): disks large homolog 3 isoform X1 [K21098]
- DLG4 (121499760): disks large homolog 4 isoform X1 [K11828]
- DLG5 (121487209): disks large homolog 5 isoform X1 [K24050]
- CSNK1D (121472841): casein kinase I isoform X1 [K08959; EC 2.7.11.1]
- 121491223: casein kinase I isoform X1 [K08960; EC 2.7.11.1]
- FBXW11 (121488189): F-box/WD repeat-containing protein 11 isoform X1 [K03362]
- BTRC (121484364): F-box/WD repeat-containing protein 1A [K03362]
- TP73 (121500183): tumor protein p73 [K10148]
- BBC3 (121485860): bcl-2-binding component 3 [K10132]
- TEAD4 (121480373): transcriptional enhancer factor TEF-3 isoform X1 [K09448]
- TEAD1 (121476273): transcriptional enhancer factor TEF-1 isoform X1 [K09448]
- TEAD2 (121485149): transcriptional enhancer factor TEF-4 isoform X1 [K09448]
- TEAD3 (121486849): transcriptional enhancer factor TEF-5 [K09448]
- CCN2 (121485523): CCN family member 2 [K06827]
- GLI2 (121482121): zinc finger protein GLI2 [K16798]
- AREG (121473607): amphiregulin [K09782]
- AFP (121473483): alpha-fetoprotein [K16144]
- 121473389: alpha-fetoprotein-like isoform X1 [K16144]
- ITGB2 (121479390): integrin beta-2 isoform X1 [K06464]
- FGF1 (121496849): fibroblast growth factor 1 isoform X1 [K18496]
- TGFB1 (121485274): transforming growth factor beta-1 proprotein isoform X1 [K13375]
- TGFB2 (121471376): transforming growth factor beta-2 proprotein isoform X1 [K13376]
- TGFB3 (121493196): transforming growth factor beta-3 proprotein [K13377]
- TGFBR1 (121495382): TGF-beta receptor type-1 isoform X1 [K04674; EC 2.7.11.30]
- TGFBR2 (121478523): TGF-beta receptor type-2 isoform X1 [K04388; EC 2.7.11.30]
- SMAD7 (121493898): mothers against decapentaplegic homolog 7 isoform X1 [K19631]
- SMAD2 (121484675): mothers against decapentaplegic homolog 2 [K04500]
- SMAD3 (121482745): mothers against decapentaplegic homolog 3 isoform X1 [K23605]
- SMAD4 (121482063): mothers against decapentaplegic homolog 4 isoform X1 [K04501]
- SERPINE1 (121487837): plasminogen activator inhibitor 1 [K03982]
- BMP2 (121478407): bone morphogenetic protein 2 isoform X1 [K21283]
- BMP4 (121493806): bone morphogenetic protein 4 isoform X1 [K04662]
- BMP5 (121492914): bone morphogenetic protein 5 [K04663]
- BMP6 (121499610): bone morphogenetic protein 6 [K16620]
- BMP7 (121477686): bone morphogenetic protein 7 [K16621]
- BMP8A (121481396): bone morphogenetic protein 8A [K16622]
- GDF5 (121478183): growth/differentiation factor 5 [K04664]
- GDF6 (121498524): growth/differentiation factor 6 [K20012]
- GDF7 (121490433): growth/differentiation factor 7 [K20013]
- AMH (121495625): LOW QUALITY PROTEIN: muellerian-inhibiting factor [K04665]
- BMPR1A (121486306): bone morphogenetic protein receptor type-1A [K04673; EC 2.7.11.30]
- BMPR1B (121493624): bone morphogenetic protein receptor type-1B isoform X1 [K13578; EC 2.7.11.30]
- BMPR2 (121480503): bone morphogenetic protein receptor type-2 isoform X1 [K04671; EC 2.7.11.30]
- SMAD1 (121481168): mothers against decapentaplegic homolog 1 [K04676]
- ID1 (121478079): DNA-binding protein inhibitor ID-1 [K04680]
- ID2 (121490391): DNA-binding protein inhibitor ID-2 [K17693]
- 121490883: LOW QUALITY PROTEIN: DNA-binding protein inhibitor ID-2-like [K17693]
- WNT1 (121480178): proto-oncogene Wnt-1 isoform X1 [K03209]
- WNT2 (121474438): protein Wnt-2 isoform X1 [K00182]
- WNT2B (121490731): protein Wnt-2b isoform X1 [K00182]
- WNT3 (121474007): proto-oncogene Wnt-3 [K00312]
- WNT3A (121474467): protein Wnt-3a [K00312]
- WNT4 (121498205): protein Wnt-4 isoform X1 [K00408]
- WNT5B (121479913): protein Wnt-5b isoform X1 [K00444]
- WNT5A (121495641): protein Wnt-5a isoform X1 [K00444]
- WNT6 (121480717): protein Wnt-6 [K00445]
- WNT7B (121490476): protein Wnt-7b isoform X1 [K00572]
- WNT7A (121495152): protein Wnt-7a [K00572]
- WNT8B (121476849): protein Wnt-8b [K00714]
- WNT8A (121495235): protein Wnt-8a [K00714]
- WNT9B (121474006): protein Wnt-9b [K01064]
- WNT9A (121475053): protein Wnt-9a isoform X1 [K01064]
- WNT10A (121480841): protein Wnt-10a [K01357]
- WNT10B (121480042): protein Wnt-10b [K01357]
- WNT11 (121475935): protein Wnt-11 [K01384]
- WNT16 (121474824): protein Wnt-16 [K01558]
- FZD7 (121480659): frizzled-7 isoform X1 [K02432]
- FZD1 (121474752): frizzled-1 [K02432]
- FZD2 (121472594): frizzled-2 [K02235]
- FZD3 (121498183): frizzled-3 isoform X1 [K02329]
- FZD4 (121476036): frizzled-4 isoform X1 [K02354]
- FZD5 (121480532): frizzled-5 [K02375]
- FZD8 (121498057): frizzled-8 [K02375]
- FZD6 (121498902): frizzled-6 isoform X1 [K02376]
- FZD10 (121475662): frizzled-10 [K02842]
- FZD9 (121486703): frizzled-9 [K02842]
- DVL3 (121477470): segment polarity protein dishevelled homolog DVL-3 isoform X1 [K02353]
- DVL2 (121499761): segment polarity protein dishevelled homolog DVL-2 isoform X1 [K02353]
- DVL1 (121499953): segment polarity protein dishevelled homolog DVL-1 isoform X1 [K02353]
- 121485026: 14-3-3 protein zeta/delta-like [K16197]
- 121477394: LOW QUALITY PROTEIN: 14-3-3 protein zeta/delta-like [K16197]
- YWHAB (121478041): 14-3-3 protein beta/alpha [K16197]
- 121495972: 14-3-3 protein zeta/delta-like [K16197]
- YWHAZ (121498818): 14-3-3 protein zeta/delta [K16197]
- YWHAQ (121491667): 14-3-3 protein theta [K16197]
- YWHAE (121473268): 14-3-3 protein epsilon isoform X1 [K06630]
- YWHAH (121475719): 14-3-3 protein eta [K16198]
- YWHAG (121487191): 14-3-3 protein gamma [K16198]
- GSK3B (121489623): glycogen synthase kinase-3 beta isoform X1 [K03083; EC 2.7.11.26]
- CTNNB1 (121478755): catenin beta-1 [K02105]
- APC (121489860): adenomatous polyposis coli protein isoform X1 [K02085]
- APC2 (121495587): adenomatous polyposis coli protein 2 isoform X1 [K02085]
- AXIN1 (121486746): axin-1 isoform X1 [K02157]
- AXIN2 (121473774): axin-2 isoform X1 [K04385]
- NKD2 (121477249): protein naked cuticle homolog 2 isoform X1 [K03213]
- NKD1 (121498070): protein naked cuticle homolog 1 [K03213]
- TCF7 (121495797): transcription factor 7 isoform X1 [K02620]
- TCF7L1 (121490511): transcription factor 7-like 1 isoform X1 [K04490]
- TCF7L2 (121485032): transcription factor 7-like 2 isoform X1 [K04491]
- LEF1 (121493895): lymphoid enhancer-binding factor 1 isoform X1 [K04492]
- MYC (121499098): myc proto-oncogene protein isoform X1 [K04377]
- CCND1 (121501724): G1/S-specific cyclin-D1 [K04503]
- CCND2 (121479990): G1/S-specific cyclin-D2 [K10151]
- CCND3 (121499073): G1/S-specific cyclin-D3 isoform X1 [K10152]
- SOX2 (121477240): transcription factor SOX-2 [K16796]
- SNAI2 (121498442): zinc finger protein SNAI2 [K05706]
- BIRC2 (121500037): baculoviral IAP repeat-containing protein 2 [K16060]
- 121500437: baculoviral IAP repeat-containing protein 3 [K16060]
- ACTG1 (121473578): actin, cytoplasmic 2 [K05692]
- 121483270: actin, cytoplasmic 1 [K05692]
- 121477556: actin, cytoplasmic 2-like [K05692]
- ACTB (121487542): actin, cytoplasmic 1 [K05692]
- CTNNA3 (121486782): catenin alpha-3 isoform X1 [K05691]
- CTNNA2 (121491957): catenin alpha-2 isoform X1 [K05691]
- CTNNA1 (121494415): catenin alpha-1 [K05691]

Related pathways:
- Ubiquitin mediated proteolysis; Wnt signaling pathway; TGF-beta signaling pathway; Adherens junction; Tight junction
